L-lysine biosynthesis via AAA pathway in Nannochloropsis salina CCMP1776

Class: Amino-acid biosynthesis. Proteins placed by automatic annotation (unreviewed entries).

Sub-pathway: L-alpha-aminoadipate from 2-oxoglutarate
Step 3 of 5: homoaconitate hydratase (EC 4.2.1.36). Genes: NSK_002780 (A0A4D9D3E3)
  (2R,3S)-homoisocitrate = cis-homoaconitate + H2O [RHEA:15485]
